Organism: Arabidopsis lyrata
Source: PlantRegMap
Method: promoter scan with the factor's binding motif, no further support

Genes with the motif in their promoter (2108):
497488 491985 476572 474043 948806 487274 949034 900387 478579 948446 493178 927433 355133 930504 889083 950998 944495 939034 492240 342703 923954 932690 478449 322854 926128
320007 493805 904095 480280 486640 475803 952511 926315 940650 354767 942583 478696 477741 937361 339433 331707 495487 940682 471420 921104 470615 335478 488851 479249 906915
475168 476197 914056 947612 896454 325507 918657 928910 929977 929750 930790 332990 350428 920210 892895 935697 947847 475908 900346 934220 936852 899782 897584 351886 945051
318572 493412 943606 333388 927619 951102 906697 915648 493524 918978 481262 330612 358185 478970 896317 482996 329048 312580 481194 934357 489762 939890 471447 351449 906782
477588 896925 929884 907710 938731 897023 492474 913509 893609 923672 934323 922573 343200 929682 905059 928256 338388 933503 476958 923800 490823 489724 496682 930310 929772
952082 326242 938592 491109 920711 942071 910228 941401 493415 933191 890869 929675 478787 495767 932920 944393 355724 923147 942904 923150 942841 929442 930422 933654 899104
495114 935792 933061 481963 914269 913849 926455 486216 952462 493908 932542 943625 918031 473850 927078 928800 906101 358227 496819 921545 320982 482682 476179 942663 478737
949003 952512 888012 908399 944003 930743 924047 327304 915082 325255 337733 491224 949098 478769 920108 925665 952385 482466 484963 339748 933133 949010 921207 358300 495205
909539 926802 897334 318914 897488 472690 321945 349529 933612 496533 923079 318682 924582 488819 934149 907637 340294 942009 344577 930782 479308 894141 934018 941395 929099
899542 482026 947245 921676 352320 335696 337067 487597 483352 471310 938800 941131 915663 329122 926146 897487 932927 908653 932625 921679 898988 311964 472173 907951 928208
328304 347965 939210 900035 931144 943543 913424 472220 933370 470906 931939 895411 495012 937948 497185 319176 891217 897209 488069 497302 945862 938899 355089 906179 922318
896727 480108 939270 480637 491441 319144 896256 330989 898991 933209 900320 477149 470736 350135 477452 479491 496872 950989 918995 332565 479368 891461 947731 912885 912506
494667 910878 479344 323881 478161 475772 479998 941623 928257 901459 942500 349113 359646 921362 484849 336209 931375 923752 322057 916238 892269 479064 478971 891076 932931
312202 951973 923612 351109 359476 930229 949999 940289 900483 481108 893698 933819 938189 930764 938156 950033 480711 942611 929752 489171 947120 486428 923635 895453 947079
924399 494406 935495 921730 952099 926155 489029 495668 931023 935763 479304 952086 359639 949064 894833 473916 477952 335127 930149 919505 930924 904144 906028 495120 948914
337888 328116 930222 485693 494697 916502 949262 920844 327908 355832 924847 946091 315436 938385 474313 931052 484305 473574 327146 899808 488848 899955 916042 927446 491817
942728 495867 484092 939586 359747 934482 913534 950397 952502 338459 474819 934147 891325 932998 492503 909112 920564 924663 947205 480956 915740 932471 327750 890477 475115
342721 493953 912504 938727 942249 913964 932903 482064 330600 950376 491628 908129 341841 491124 916008 901967 477366 928240 900413 927902 936255 343965 894491 935730 324433
922773 334563 479372 913401 916339 897832 477318 940759 484298 470364 936798 476679 317466 485670 476614 935376 896306 476131 923861 936256 487638 903963 351855 949931 475759
902514 319438 946651 473362 949594 928432 904725 482005 345035 908255 314421 490803 930323 490142 947711 922673 322480 485412 941187 348779 334438 489488 895384 345735 485438
930789 951049 892760 936492 311880 354580 487887 905122 939543 496089 936864 323459 485609 950662 485602 944230 908424 496820 919886 919413 478033 925354 913460 922408 331179
937924 932464 887806 888131 484840 478294 933914 484472 475075 948327 906318 475654 895777 480175 484816 348154 894755 923386 475246 496371 938680 919825 912222 354635 497273
936781 925338 950731 928006 924499 489822 906973 948084 920276 486400 941731 951890 919615 474507 923506 898355 944715 344955 485127 355705 952513 941230 484149 927049 930742
913483 893082 924530 486536 936004 941257 917939 482946 894136 945657 952638 952585 897920 488135 484955 334850 356657 912200 314605 907782 936294 936663 486769 493991 477495
325054 927566 930029 947222 342300 934665 347325 485023 474545 930053 892431 347431 950559 938515 950963 471334 947595 929564 937413 313917 493535 923776 919579 925197 352151
918145 919270 314644 471076 316941 481070 926504 947846 488218 927697 894936 934312 934910 887593 918737 938116 943936 892759 899744 478464 951503 923021 487170 925202 350984
913604 900218 921674 495015 482704 924153 475744 932406 471087 472180 927404 932516 354904 916163 483830 942945 906015 907470 907276 944521 887774 947076 906919 939900 358717
350453 931392 935222 480339 486521 942024 934302 353278 479891 947377 488211 495190 492252 913285 925061 478649 913773 930671 921752 949917 915117 480768 472257 933838 914878
922030 479971 920395 897634 487817 341959 478475 475506 496683 893830 894292 935688 940635 930418 952036 490734 486909 912827 901726 931502 472731 490588 478695 924152 900807
337885 919679 488193 916095 323168 925761 483429 900301 476812 923962 491406 491956 906436 950384 314745 338633 480348 347510 918756 489418 932325 921951 486840 946646 314163
486264 487036 889135 941403 474687 929111 947459 951424 926698 942910 927661 948854 913407 915959 900551 897624 475194 344288 901651 929771 491768 938429 476794 353917 357626
936786 891600 492888 343774 916200 483960 484442 496195 943245 473996 323077 486213 927538 911216 894732 910662 952629 935204 944559 328078 333714 900542 482922 472587 330455
900567 926609 323188 936654 950858 932660 936587 340677 496951 352166 889153 480325 913909 952441 895016 487721 359470 927187 951414 926546 910991 329577 313369 941071 900464
934878 923523 921530 931965 334901 490697 943991 905735 887830 893752 474585 475364 313993 481999 923483 932896 493583 946806 481492 338073 919937 919050 348075 492485 345468
477311 913430 342720 915876 933640 494572 918430 925046 950230 903388 481204 492876 484334 472055 489493 475110 473930 939497 494100 930659 931341 492521 907632 909351 926394
887721 484885 350029 938119 322676 481209 949648 484805 472150 491783 325028 906152 895867 943283 471231 929425 923253 476884 479345 475826 900102 934913 354574 470297 927413
480608 332808 313108 933138 487046 342057 950541 891016 494878 336890 485820 927139 337343 488786 483934 930194 915958 930964 931606 941400 918729 477201 938484 336757 493487
481495 495644 949031 493136 937611 354010 902344 929395 938344 350938 929328 916353 481634 894928 359313 939687 894017 932307 333980 351368 478722 946921 887404 484460 913673
483606 312565 942928 311471 919112 491144 951802 899203 936820 343256 916715 488382 933315 931960 496480 887565 926279 932280 939607 916127 331550 487167 479910 926207 895999
491796 921729 489055 486638 932036 353160 494438 923193 902651 952596 946585 340511 946631 478826 342718 923023 472603 496850 485811 924478 907487 889070 474557 925888 893002
941127 927178 906279 922379 939352 486171 477467 932470 941313 902523 914558 932329 908624 890299 926907 470049 925437 338604 487805 496959 887947 484411 901060 891028 345267
925429 472509 888715 470138 947722 314546 917136 482004 353562 896728 349470 477335 942705 928156 474095 922976 924043 936481 490205 482705 474060 938193 915731 497408 929164
311843 890845 936994 902762 909840 939290 494345 915342 949772 909279 913410 948291 476701 906285 930544 352092 946451 922444 952442 891237 494525 477863 905917 932592 894450
949376 336206 337685 334363 949658 329840 940570 901208 951075 313639 486728 349990 494579 489783 894733 948213 923168 492328 490858 927353 916639 342687 315469 339408 946100
951922 914570 929889 347939 890357 345328 890236 911072 357390 923366 346283 891366 896276 473063 479938 910512 937740 352427 893725 927491 477918 900219 895520 915974 937091
486580 923557 326334 947562 318016 949141 931993 490436 932246 889838 475032 479597 950865 327396 319024 937812 892421 314877 926293 932731 327886 887971 489630 938669 902591
346725 944785 914882 472436 907155 916354 945395 916207 900119 487980 931106 948603 891504 926950 316331 490711 942371 348528 949660 946420 334324 945960 319858 952606 923669
926612 324508 316389 912905 946986 471257 893404 486208 328525 919108 495760 940511 483497 893755 492815 475088 323079 927077 949738 916828 925780 477682 336820 936579 915597
483154 484221 490335 931239 931236 932541 952422 893746 903064 329623 920218 482244 947151 909435 941451 902360 335550 945138 322019 487444 929144 326319 354949 925383 944519
479518 490032 898693 915748 926503 916294 482864 912837 925320 951425 910892 923596 951910 481556 474774 488907 927157 900118 922958 326587 944253 939264 939524 357005 357347
930150 335308 322448 471106 932247 930004 496512 939970 890387 472658 312271 486116 493257 922942 485548 356893 490932 903004 891327 934425 333392 344210 921272 496290 915144
485145 350417 899199 945698 937473 486067 930679 476817 922161 918555 919336 333169 921341 473229 482603 892425 920224 947763 916259 322272 476938 944802 923825 472434 495306
474562 907771 331131 312224 891050 359469 905006 493019 929409 482492 487889 901754 312054 471818 944690 946973 487791 943830 474829 488727 477545 932616 934316 478448 910034
472012 319804 905698 479047 474592 484754 922577 902574 928336 479759 359596 476515 920737 931676 470386 491815 929770 356132 930677 490115 947574 949655 928358 901769 488728
912825 897322 323209 894888 478520 320036 481721 330218 892283 490219 912736 493438 939814 929976 949189 478510 919223 952451 906617 492939 471317 941198 496246 311681 483764
478516 476247 940884 943323 473884 496535 473882 942815 482130 933071 317751 495191 327926 478824 922054 331183 479732 480636 470910 937090 939636 333566 943535 949560 929408
900410 495988 320761 945872 347008 313324 913634 923726 901095 488797 477411 496782 357611 488687 496441 921495 492473 919580 470891 358290 336806 897358 489050 478057 940076
488117 910982 920075 901436 891186 933615 929009 936571 896724 916896 914932 472990 948398 938123 908032 940881 472914 344395 952093 930934 898830 489947 940175 479261 317967
939865 940290 932314 900998 952301 896591 937412 906790 327414 359594 475488 342719 493585 928901 333309 315925 925196 929758 920643 924516 471306 939182 942407 486867 359609
896906 887358 899140 888614 485234 473927 951637 927082 921381 470535 931103 314132 485372 476935 484042 347201 930710 489037 916172 495375 919409 896310 905365 923686 487801
949517 333044 494505 916806 952388 887923 484006 947825 484328 934902 947117 485940 472513 488829 354582 497320 351631 934932 942357 911955 488480 937299 479138 897595 490934
909249 949422 940574 338947 941719 347836 930482 476146 923365 936456 475707 476277 898933 473867 341554 952326 321778 939103 951928 317521 332465 925007 949843 901220 951178
891390 917300 926011 475149 927052 347425 910099 934322 921398 925145 477746 891588 925310 944602 945961 335524 903709 924024 940009 337498 495379 349579 927712 481263 496790
952450 333053 889956 948445 923832 925751 475431 947726 888834 901241 925745 312915 906268 326528 922228 929066 472456 952352 895318 471159 320730 350602 943398 931752 935835
478465 933391 470379 887901 477087 941404 328472 496822 479691 929273 497246 495579 897419 349774 343134 492840 887864 479641 945396 897115 354569 906549 490156 912807 312133
929694 487347 471841 920022 902358 952447 492720 943082 353574 481701 910977 896735 322596 949598 946241 916277 492869 482761 923494 942704 934049 915880 946655 927036 899437
944176 943255 323685 483246 486907 920896 477352 351992 479295 337039 931537 908810 496148 922661 936805 940337 913598 949424 941687 948877 323593 491666 491060 937978 359263
915590 944022 895312 916100 326200 477850 483406 470704 928496 476511 897335 933024 926322 477590 948631 926836 939193 935359 316726 320206 887679 909433 906917 932039 471202
495386 311783 327803 496651 492664 927017 948195 931256 489028 317083 906696 936987 342299 487079 917640 922237 900835 486617 913356 938705 474855 485385 470882 349471 948206
939525 938411 484098 921847 917212 321080 896547 481450 474797 488510 949661 473756 342373 930665 933817 913642 896524 923779 922754 923482 477903 924708 482095 945188 481897
941522 480306 896760 489855 916101 922081 353556 490852 488983 494418 902855 914329 317081 485314 485125 937966 939353 493374 479804 944205 911640 931066 922568 937466 936277
481062 477606 948998 926663 930428 932974 934307 357521 316805 339633 471300 483392 944439 921905 484394 342715 894757 356397 490730 897351 923090 334537 495968 470911 900246
352245 925980 337643 933392 472130 317013 486581 935552 923881 930437 476307 932524 348673 496910 350245 903082 478749 947322 490739 496513 930461 911526 934005 952076 927949
337098 911461 488304 952594 358240 354795 943636 934610 475091 473542 482537 894086 497397 908026 927517 339532 951828 328030 908011 481377 946418 887477 935176 912387 483908
934439 905161 935696 915059 482966 947098 311624 484858 488575 930387 945854 943213 906399 942130 931966 932919 489440 891874 939468 476900 339044 887537 491816 314878 918788
939281 905056 933625 945842 929143 321144 948528 916555 945158 928539 938271 911743 495591 333513 921121 890292 912989 316612 900473 937568 948014 473486 496783 488312 492459
915066 952205 943349 355993 942336 943987 947110 944105 891992 943995 914702 482330 916250 344590 492273 944494 932913 346989 318458 895513 949921 939090 486731 488196 908380
939042 920833 342328 325654 933501 922565 915154 899870 902806 952095 344992 888226 948744 475432 470362 936491 924531 343019 346572 475455 331373 470240 493129 476128 946710
925517 942558 471246 887595 925746 942788 352825 899663 947025 471717 486830 888198 347584 494600 480093 930374 339237 887640 921003 901790 332060 477605 345055 336233 897123
471988 481274 935150 944155 494824 920544 931863 356728 485352 343072 479847 941021 475942 897711 477353 491720 471112 477864 923116 939666 341262 928248 475503 474215 473343
494823 339915 951404 326521 941553 314380 935864 907172 470588 946475 339747 930445 351540 940920 928450 488501 358356 358506 896757 480853 355774 936480 478708 926710 491792
359650 495247 888512 927086 488028 485221 887716 887948 923620 932568 927870 324780 943674 948943 484088 943517 930322 473876 478001 471475 496047 322516 904903 486989 945326
907564 906155 487372 922295 907764 928040 929506 473645 489120 949055 347129 477069 470389 931271 933450 477180 930296 888335 951409 941473 947150 929444 484851 492614 923403
934736 938044 952048 323833 937809 942959 485209 493934 495985 489072 887411 931489 471301 481219 928862 340560 887666 493314 907781 918672 934699 936544 473413 329352 920018
905531 935058 356527 343209 889656 320270 475018 919008

Regulon: 491962 targets
